Organism: Fragaria vesca
Source: PlantRegMap
Method: promoter scan with the factor's binding motif, no further support

Genes with the motif in their promoter (294):
gene14638-v1.0-hybrid, gene01115-v1.0-hybrid, gene21396-v1.0-hybrid, gene16166-v1.0-hybrid, gene23234-v1.0-hybrid, gene14576-v1.0-hybrid, gene13296-v1.0-hybrid, gene19593-v1.0-hybrid, gene30776-v1.0-hybrid, gene31405-v1.0-hybrid, gene29047-v1.0-hybrid, gene14839-v1.0-hybrid, gene29820-v1.0-hybrid, gene14765-v1.0-hybrid, gene11994-v1.0-hybrid, gene20937-v1.0-hybrid, gene16539-v1.0-hybrid, gene34249-v1.0-hybrid, gene31908-v1.0-hybrid, gene27300-v1.0-hybrid, gene07873-v1.0-hybrid, gene09941-v1.0-hybrid, gene26584-v1.0-hybrid, gene31399-v1.0-hybrid, gene09705-v1.0-hybrid,
gene21242-v1.0-hybrid, gene14704-v1.0-hybrid, gene11259-v1.0-hybrid, gene18911-v1.0-hybrid, gene26607-v1.0-hybrid, gene17541-v1.0-hybrid, gene32014-v1.0-hybrid, gene29299-v1.0-hybrid, gene17956-v1.0-hybrid, gene20231-v1.0-hybrid, gene01040-v1.0-hybrid, gene27989-v1.0-hybrid, gene30545-v1.0-hybrid, gene20408-v1.0-hybrid, gene28332-v1.0-hybrid, gene24483-v1.0-hybrid, gene13376-v1.0-hybrid, gene31640-v1.0-hybrid, gene01198-v1.0-hybrid, gene26641-v1.0-hybrid, gene31348-v1.0-hybrid, gene25734-v1.0-hybrid, gene26810-v1.0-hybrid, gene13667-v1.0-hybrid, gene34205-v1.0-hybrid,
gene01649-v1.0-hybrid, gene00211-v1.0-hybrid, gene27697-v1.0-hybrid, gene15588-v1.0-hybrid, gene20871-v1.0-hybrid, gene23778-v1.0-hybrid, gene11186-v1.0-hybrid, gene13209-v1.0-hybrid, gene07420-v1.0-hybrid, gene18689-v1.0-hybrid, gene07652-v1.0-hybrid, gene13309-v1.0-hybrid, gene15256-v1.0-hybrid, gene08872-v1.0-hybrid, gene13976-v1.0-hybrid, gene20083-v1.0-hybrid, gene27070-v1.0-hybrid, gene31468-v1.0-hybrid, gene23800-v1.0-hybrid, gene12419-v1.0-hybrid, gene10345-v1.0-hybrid, gene15898-v1.0-hybrid, gene20857-v1.0-hybrid, gene02668-v1.0-hybrid, gene24024-v1.0-hybrid,
gene10758-v1.0-hybrid, gene30296-v1.0-hybrid, gene26075-v1.0-hybrid, gene16287-v1.0-hybrid, gene24603-v1.0-hybrid, gene03197-v1.0-hybrid, gene08908-v1.0-hybrid, gene16366-v1.0-hybrid, gene22432-v1.0-hybrid, gene22830-v1.0-hybrid, gene26054-v1.0-hybrid, gene20906-v1.0-hybrid, gene08626-v1.0-hybrid, gene05271-v1.0-hybrid, gene10606-v1.0-hybrid, gene10134-v1.0-hybrid, gene34494-v1.0-hybrid, gene02062-v1.0-hybrid, gene19745-v1.0-hybrid, gene01002-v1.0-hybrid, gene11459-v1.0-hybrid, gene29525-v1.0-hybrid, gene03552-v1.0-hybrid, gene08633-v1.0-hybrid, gene14546-v1.0-hybrid,
gene12904-v1.0-hybrid, gene26259-v1.0-hybrid, gene16333-v1.0-hybrid, gene04238-v1.0-hybrid, gene07710-v1.0-hybrid, gene18211-v1.0-hybrid, gene20907-v1.0-hybrid, gene14088-v1.0-hybrid, gene25098-v1.0-hybrid, gene25405-v1.0-hybrid, gene20225-v1.0-hybrid, gene14263-v1.0-hybrid, gene27294-v1.0-hybrid, gene17568-v1.0-hybrid, gene34155-v1.0-hybrid, gene17980-v1.0-hybrid, gene03659-v1.0-hybrid, gene07865-v1.0-hybrid, gene17610-v1.0-hybrid, gene12809-v1.0-hybrid, gene14367-v1.0-hybrid, gene14459-v1.0-hybrid, gene23690-v1.0-hybrid, gene20075-v1.0-hybrid, gene17844-v1.0-hybrid,
gene11848-v1.0-hybrid, gene31302-v1.0-hybrid, gene26109-v1.0-hybrid, gene14466-v1.0-hybrid, gene31692-v1.0-hybrid, gene13672-v1.0-hybrid, gene23749-v1.0-hybrid, gene12403-v1.0-hybrid, gene24760-v1.0-hybrid, gene08449-v1.0-hybrid, gene29788-v1.0-hybrid, gene18879-v1.0-hybrid, gene09473-v1.0-hybrid, gene23094-v1.0-hybrid, gene07517-v1.0-hybrid, gene00480-v1.0-hybrid, gene08191-v1.0-hybrid, gene03661-v1.0-hybrid, gene20501-v1.0-hybrid, gene12833-v1.0-hybrid, gene04347-v1.0-hybrid, gene21129-v1.0-hybrid, gene19981-v1.0-hybrid, gene10046-v1.0-hybrid, gene05636-v1.0-hybrid,
gene29540-v1.0-hybrid, gene26591-v1.0-hybrid, gene19869-v1.0-hybrid, gene13391-v1.0-hybrid, gene25656-v1.0-hybrid, gene22659-v1.0-hybrid, gene34542-v1.0-hybrid, gene23195-v1.0-hybrid, gene23353-v1.0-hybrid, gene19128-v1.0-hybrid, gene07651-v1.0-hybrid, gene12983-v1.0-hybrid, gene19127-v1.0-hybrid, gene19787-v1.0-hybrid, gene10960-v1.0-hybrid, gene06400-v1.0-hybrid, gene23750-v1.0-hybrid, gene30279-v1.0-hybrid, gene31247-v1.0-hybrid, gene01724-v1.0-hybrid, gene02483-v1.0-hybrid, gene00785-v1.0-hybrid, gene09847-v1.0-hybrid, gene07599-v1.0-hybrid, gene09613-v1.0-hybrid,
gene09447-v1.0-hybrid, gene10308-v1.0-hybrid, gene26991-v1.0-hybrid, gene24304-v1.0-hybrid, gene12297-v1.0-hybrid, gene11892-v1.0-hybrid, gene19594-v1.0-hybrid, gene02189-v1.0-hybrid, gene08318-v1.0-hybrid, gene25348-v1.0-hybrid, gene04425-v1.0-hybrid, gene05083-v1.0-hybrid, gene26261-v1.0-hybrid, gene06875-v1.0-hybrid, gene00803-v1.0-hybrid, gene29754-v1.0-hybrid, gene17589-v1.0-hybrid, gene30744-v1.0-hybrid, gene29753-v1.0-hybrid, gene32502-v1.0-hybrid, gene06368-v1.0-hybrid, gene22923-v1.0-hybrid, gene33864-v1.0-hybrid, gene15750-v1.0-hybrid, gene26334-v1.0-hybrid,
gene21166-v1.0-hybrid, gene21423-v1.0-hybrid, gene07358-v1.0-hybrid, gene04399-v1.0-hybrid, gene10981-v1.0-hybrid, gene06844-v1.0-hybrid, gene19628-v1.0-hybrid, gene11952-v1.0-hybrid, gene18778-v1.0-hybrid, gene02422-v1.0-hybrid, gene30260-v1.0-hybrid, gene17371-v1.0-hybrid, gene01300-v1.0-hybrid, gene29770-v1.0-hybrid, gene21154-v1.0-hybrid, gene30961-v1.0-hybrid, gene17681-v1.0-hybrid, gene19702-v1.0-hybrid, gene30962-v1.0-hybrid, gene17469-v1.0-hybrid, gene27899-v1.0-hybrid, gene20654-v1.0-hybrid, gene10878-v1.0-hybrid, gene22660-v1.0-hybrid, gene05644-v1.0-hybrid,
gene24352-v1.0-hybrid, gene03261-v1.0-hybrid, gene00202-v1.0-hybrid, gene20533-v1.0-hybrid, gene13688-v1.0-hybrid, gene11818-v1.0-hybrid, gene27193-v1.0-hybrid, gene09795-v1.0-hybrid, gene17407-v1.0-hybrid, gene03960-v1.0-hybrid, gene19724-v1.0-hybrid, gene26977-v1.0-hybrid, gene18514-v1.0-hybrid, gene01748-v1.0-hybrid, gene28331-v1.0-hybrid, gene22249-v1.0-hybrid, gene27116-v1.0-hybrid, gene24123-v1.0-hybrid, gene33421-v1.0-hybrid, gene21903-v1.0-hybrid, gene10458-v1.0-hybrid, gene17206-v1.0-hybrid, gene19546-v1.0-hybrid, gene25773-v1.0-hybrid, gene31990-v1.0-hybrid,
gene17432-v1.0-hybrid, gene30055-v1.0-hybrid, gene20872-v1.0-hybrid, gene01945-v1.0-hybrid, gene02190-v1.0-hybrid, gene08223-v1.0-hybrid, gene12163-v1.0-hybrid, gene11819-v1.0-hybrid, gene10439-v1.0-hybrid, gene01301-v1.0-hybrid, gene13721-v1.0-hybrid, gene11503-v1.0-hybrid, gene22850-v1.0-hybrid, gene06352-v1.0-hybrid, gene22002-v1.0-hybrid, gene28194-v1.0-hybrid, gene05805-v1.0-hybrid, gene24663-v1.0-hybrid, gene15708-v1.0-hybrid, gene27844-v1.0-hybrid, gene21601-v1.0-hybrid, gene10250-v1.0-hybrid, gene09970-v1.0-hybrid, gene08547-v1.0-hybrid, gene05504-v1.0-hybrid,
gene03756-v1.0-hybrid, gene18092-v1.0-hybrid, gene15118-v1.0-hybrid, gene14969-v1.0-hybrid, gene10740-v1.0-hybrid, gene10675-v1.0-hybrid, gene20072-v1.0-hybrid, gene30598-v1.0-hybrid, gene06790-v1.0-hybrid, gene31675-v1.0-hybrid, gene20900-v1.0-hybrid, gene16114-v1.0-hybrid, gene30774-v1.0-hybrid, gene03675-v1.0-hybrid, gene13256-v1.0-hybrid, gene08210-v1.0-hybrid, gene21638-v1.0-hybrid, gene00756-v1.0-hybrid, gene14878-v1.0-hybrid

Regulon: gene03938-v1.0-hybrid targets
